Purine biosynthesis in Neoasaia chiangmaiensis NBRC 101099

Genome GCF_002005465.1 (Alphaproteobacteria); 16 of 20 orthologous groups present.

- PurF, Glutamine phosphoribosylpyrophosphate amidotransferase (COG0034; EC 2.4.2.14): A0U93_RS14645 (WP_077807978.1, 481 aa)
- PurD, Phosphoribosylamine-glycine ligase (COG0151; EC 6.3.4.13): A0U93_RS13795 (WP_077807840.1, 420 aa)
- PurN, Folate-dependent phosphoribosylglycinamide formyltransferase (COG0299; EC 2.1.2.2): A0U93_RS03305 (WP_077806087.1, 196 aa)
- PurL1, Phosphoribosylformylglycinamidine (FGAM) synthase, synthetase domain (COG0046; EC 6.3.5.3): A0U93_RS04620 (WP_077806304.1, 733 aa)
- PurL2, Phosphoribosylformylglycinamidine (FGAM) synthase, glutamine amidotransferase domain (COG0047; EC 6.3.5.3): A0U93_RS04625 (WP_077806305.1, 233 aa)
- PurS, Phosphoribosylformylglycinamidine (FGAM) synthase, PurS subunit (COG1828; EC 6.3.5.3): A0U93_RS04635 (WP_077806307.1, 80 aa)
- PurM, Phosphoribosylaminoimidazole (AIR) synthetase (COG0150; EC 6.3.3.1): A0U93_RS03300 (WP_077806086.1, 355 aa)
- PurK, Phosphoribosylaminoimidazole carboxylase (NCAIR synthetase) (COG0026; EC 6.3.4.18): A0U93_RS02165 (WP_077805907.1, 382 aa)
- PurE, Phosphoribosylcarboxyaminoimidazole (NCAIR) mutase (COG0041; EC 5.4.99.18): A0U93_RS02170 (WP_077805908.1, 175 aa)
- PurC, Phosphoribosylaminoimidazole-succinocarboxamide (SAICAR) synthase (COG0152; EC 6.3.2.6): A0U93_RS04640 (WP_077806308.1, 254 aa)
- PurB, Adenylosuccinate lyase (COG0015; EC 4.3.2.2): A0U93_RS04650 (WP_077806310.1, 446 aa)
- PurH, Phosphoribosylaminoimidazolecarboxamide formyltransferase (AICAR transformylase) (COG0138; EC 2.1.2.3): A0U93_RS13300 (WP_077807753.1, 526 aa)
- PurA, Adenylosuccinate synthase (COG0104; EC 6.3.4.4): A0U93_RS05695 (WP_077806490.1, 429 aa)
- GuaB, IMP dehydrogenase/GMP reductase (COG0516; EC 1.1.1.205): A0U93_RS04835 (WP_077806344.1, 513 aa)
- GuaA1, GMP synthase, glutamine amidotransferase domain (COG0518; EC 6.3.5.2): A0U93_RS02460 (WP_077805952.1, 529 aa)
- GuaA2, GMP synthase, PP-ATPase domain/subunit (COG0519; EC 6.3.5.2): A0U93_RS02460 (WP_077805952.1, 529 aa)
Not found in this genome: PurT (COG0027), PurU (COG0788), PurP (COG1759), PurO (COG3363)
